Keratan sulfate biosynthesis in Drosophila melanogaster
Subsystem of Fruitfly-GEM, a genome-scale metabolic model of Drosophila melanogaster, version 2.1.0. It holds 56 reactions and 6 genes.

reaction | equation | compartment | EC | gene rule | PMID
UDP-GlcNAc:betaGal beta-1,3-N-acetylglucosaminyltransferase | keratan sulfate I biosynthesis, precursor 1 + UDP-N-acetylglucosamine → H+ + keratan sulfate I biosynthesis, precursor 2 + UDP | Golgi apparatus | 2.4.1.- | brn or CG3253 | -
beta-1,4-galactosyltransferase (keratan sulfate I biosynthesis, precursor 2) | keratan sulfate I biosynthesis, precursor 2 + UDP-galactose → H+ + keratan sulfate I biosynthesis, precursor 3 + UDP | Golgi apparatus | 2.4.1.- | β4GalNAcTA or β4GalNAcTB | -
UDP-GlcNAc:betaGal beta-1,3-N-acetylglucosaminyltransferase | keratan sulfate I biosynthesis, precursor 3 + UDP-N-acetylglucosamine → H+ + keratan sulfate I biosynthesis, precursor 4 + UDP | Golgi apparatus | 2.4.1.- | brn or CG3253 | -
carbohydrate sulfotransferase (keratan sulfate I biosynthesis, precursor 4) | keratan sulfate I biosynthesis, precursor 4 + PAPS → H+ + keratan sulfate I biosynthesis, precursor 5 + PAP | Golgi apparatus | 2.8.2.- | CG31637 | -
beta-1,4-galactosyltransferase (keratan sulfate I biosynthesis, precursor 5) | keratan sulfate I biosynthesis, precursor 5 + UDP-galactose → H+ + keratan sulfate I biosynthesis, precursor 6 + UDP | Golgi apparatus | 2.4.1.- | β4GalNAcTA or β4GalNAcTB | -
UDP-GlcNAc:betaGal beta-1,3-N-acetylglucosaminyltransferase | keratan sulfate I biosynthesis, precursor 6 + UDP-N-acetylglucosamine → H+ + keratan sulfate I biosynthesis, precursor 7 + UDP | Golgi apparatus | 2.4.1.- | brn or CG3253 | -
carbohydrate sulfotransferase (keratan sulfate I biosynthesis, precursor 7) | keratan sulfate I biosynthesis, precursor 7 + PAPS → H+ + keratan sulfate I biosynthesis, precursor 8 + PAP | Golgi apparatus | 2.8.2.- | CG31637 | -
beta-1,4-galactosyltransferase (keratan sulfate I biosynthesis, precursor 8) | keratan sulfate I biosynthesis, precursor 8 + UDP-galactose → H+ + keratan sulfate I biosynthesis, precursor 9 + UDP | Golgi apparatus | 2.4.1.- | β4GalNAcTA or β4GalNAcTB | -
UDP-GlcNAc:betaGal beta-1,3-N-acetylglucosaminyltransferase | keratan sulfate I biosynthesis, precursor 9 + UDP-N-acetylglucosamine → H+ + keratan sulfate I biosynthesis, precursor 10 + UDP | Golgi apparatus | 2.4.1.- | brn or CG3253 | -
carbohydrate sulfotransferase (keratan sulfate I biosynthesis, precursor 10) | keratan sulfate I biosynthesis, precursor 10 + PAPS → H+ + keratan sulfate I biosynthesis, precursor 11 + PAP | Golgi apparatus | 2.8.2.- | CG31637 | -
beta-1,4-galactosyltransferase (keratan sulfate I biosynthesis, precursor 11) | keratan sulfate I biosynthesis, precursor 11 + UDP-galactose → H+ + keratan sulfate I biosynthesis, precursor 12 + UDP | Golgi apparatus | 2.4.1.- | β4GalNAcTA or β4GalNAcTB | -
UDP-GlcNAc:betaGal beta-1,3-N-acetylglucosaminyltransferase | keratan sulfate I biosynthesis, precursor 12 + UDP-N-acetylglucosamine → H+ + keratan sulfate I biosynthesis, precursor 13 + UDP | Golgi apparatus | 2.4.1.- | brn or CG3253 | -
carbohydrate sulfotransferase (keratan sulfate I biosynthesis, precursor 13) | keratan sulfate I biosynthesis, precursor 13 + PAPS → H+ + keratan sulfate I biosynthesis, precursor 14 + PAP | Golgi apparatus | 2.8.2.- | CG31637 | -
beta-1,4-galactosyltransferase (keratan sulfate I biosynthesis, precursor 14) | keratan sulfate I biosynthesis, precursor 14 + UDP-galactose → H+ + keratan sulfate I biosynthesis, precursor 15 + UDP | Golgi apparatus | 2.4.1.- | β4GalNAcTA or β4GalNAcTB | -
UDP-GlcNAc:betaGal beta-1,3-N-acetylglucosaminyltransferase | keratan sulfate I biosynthesis, precursor 15 + UDP-N-acetylglucosamine → H+ + keratan sulfate I biosynthesis, precursor 16 + UDP | Golgi apparatus | 2.4.1.- | brn or CG3253 | -
carbohydrate sulfotransferase (keratan sulfate I biosynthesis, precursor 16) | keratan sulfate I biosynthesis, precursor 16 + PAPS → H+ + keratan sulfate I biosynthesis, precursor 17 + PAP | Golgi apparatus | 2.8.2.- | CG31637 | -
beta-1,4-galactosyltransferase (keratan sulfate I biosynthesis, precursor 17) | keratan sulfate I biosynthesis, precursor 17 + UDP-galactose → H+ + keratan sulfate I biosynthesis, precursor 18 + UDP | Golgi apparatus | 2.4.1.- | β4GalNAcTA or β4GalNAcTB | -
UDP-GlcNAc:betaGal beta-1,3-N-acetylglucosaminyltransferase | keratan sulfate I biosynthesis, precursor 18 + UDP-N-acetylglucosamine → H+ + keratan sulfate I biosynthesis, precursor 19 + UDP | Golgi apparatus | 2.4.1.- | brn or CG3253 | -
carbohydrate sulfotransferase (keratan sulfate I biosynthesis, precursor 19) | keratan sulfate I biosynthesis, precursor 19 + PAPS → H+ + keratan sulfate I biosynthesis, precursor 20 + PAP | Golgi apparatus | 2.8.2.- | CG31637 | -
beta-1,4-galactosyltransferase (keratan sulfate I biosynthesis, precursor 20) | keratan sulfate I biosynthesis, precursor 20 + UDP-galactose → H+ + keratan sulfate I biosynthesis, precursor 21 + UDP | Golgi apparatus | 2.4.1.- | β4GalNAcTA or β4GalNAcTB | -
UDP-GlcNAc:betaGal beta-1,3-N-acetylglucosaminyltransferase | keratan sulfate I biosynthesis, precursor 21 + UDP-N-acetylglucosamine → H+ + keratan sulfate I biosynthesis, precursor 22 + UDP | Golgi apparatus | 2.4.1.- | brn or CG3253 | -
carbohydrate sulfotransferase (keratan sulfate I biosynthesis, precursor 22) | keratan sulfate I biosynthesis, precursor 22 + PAPS → H+ + keratan sulfate I biosynthesis, precursor 23 + PAP | Golgi apparatus | 2.8.2.- | CG31637 | -
beta-1,4-galactosyltransferase (keratan sulfate I biosynthesis, precursor 23) | keratan sulfate I biosynthesis, precursor 23 + UDP-galactose → H+ + keratan sulfate I biosynthesis, precursor 24 + UDP | Golgi apparatus | 2.4.1.- | β4GalNAcTA or β4GalNAcTB | -
UDP-GlcNAc:betaGal beta-1,3-N-acetylglucosaminyltransferase | keratan sulfate I biosynthesis, precursor 24 + UDP-N-acetylglucosamine → H+ + keratan sulfate I biosynthesis, precursor 25 + UDP | Golgi apparatus | 2.4.1.- | brn or CG3253 | -
carbohydrate sulfotransferase (keratan sulfate I biosynthesis, precursor 25) | keratan sulfate I biosynthesis, precursor 25 + PAPS → H+ + keratan sulfate I biosynthesis, precursor 26 + PAP | Golgi apparatus | 2.8.2.- | CG31637 | -
beta-1,4-galactosyltransferase (keratan sulfate I biosynthesis, precursor 26) | keratan sulfate I biosynthesis, precursor 26 + UDP-galactose → H+ + keratan sulfate I biosynthesis, precursor 27 + UDP | Golgi apparatus | 2.4.1.- | β4GalNAcTA or β4GalNAcTB | -
UDP-GlcNAc:betaGal beta-1,3-N-acetylglucosaminyltransferase | keratan sulfate I biosynthesis, precursor 27 + UDP-N-acetylglucosamine → H+ + keratan sulfate I biosynthesis, precursor 28 + UDP | Golgi apparatus | 2.4.1.- | brn or CG3253 | -
carbohydrate sulfotransferase (keratan sulfate I biosynthesis, precursor 28) | keratan sulfate I biosynthesis, precursor 28 + PAPS → H+ + keratan sulfate I biosynthesis, precursor 29 + PAP | Golgi apparatus | 2.8.2.- | CG31637 | -
beta-1,4-galactosyltransferase (keratan sulfate I biosynthesis, precursor 29) | keratan sulfate I biosynthesis, precursor 29 + UDP-galactose → H+ + keratan sulfate I biosynthesis, precursor 30 + UDP | Golgi apparatus | 2.4.1.- | β4GalNAcTA or β4GalNAcTB | -
UDP-GlcNAc:betaGal beta-1,3-N-acetylglucosaminyltransferase | keratan sulfate I biosynthesis, precursor 30 + UDP-N-acetylglucosamine → H+ + keratan sulfate I biosynthesis, precursor 31 + UDP | Golgi apparatus | 2.4.1.- | brn or CG3253 | -
carbohydrate sulfotransferase (keratan sulfate I biosynthesis, precursor 31) | keratan sulfate I biosynthesis, precursor 31 + PAPS → H+ + keratan sulfate I biosynthesis, precursor 32 + PAP | Golgi apparatus | 2.8.2.- | CG31637 | -
beta-1,4-galactosyltransferase (keratan sulfate I biosynthesis, precursor 32) | keratan sulfate I biosynthesis, precursor 32 + UDP-galactose → H+ + keratan sulfate I biosynthesis, precursor 33 + UDP | Golgi apparatus | 2.4.1.- | β4GalNAcTA or β4GalNAcTB | -
UDP-GlcNAc:betaGal beta-1,3-N-acetylglucosaminyltransferase | keratan sulfate I biosynthesis, precursor 33 + UDP-N-acetylglucosamine → H+ + keratan sulfate I biosynthesis, precursor 34 + UDP | Golgi apparatus | 2.4.1.- | brn or CG3253 | -
carbohydrate sulfotransferase (keratan sulfate I biosynthesis, precursor 34) | keratan sulfate I biosynthesis, precursor 34 + PAPS → H+ + keratan sulfate I biosynthesis, precursor 35 + PAP | Golgi apparatus | 2.8.2.- | CG31637 | -
beta-1,4-galactosyltransferase (keratan sulfate I biosynthesis, precursor 35) | keratan sulfate I biosynthesis, precursor 35 + UDP-galactose → H+ + keratan sulfate I biosynthesis, precursor 36 + UDP | Golgi apparatus | 2.4.1.- | β4GalNAcTA or β4GalNAcTB | -
chondroitin 6-sulfotransferase (keratan sulfate I biosynthesis, precursor 36) | keratan sulfate I biosynthesis, precursor 36 + PAPS → H+ + keratan sulfate I + PAP | Golgi apparatus | 2.8.2.17, 2.8.2.21 | CG9550 or CG31637 | -
beta-1,4-galactosyltransferase (keratan sulfate II biosynthesis, precursor 1) | keratan sulfate II biosynthesis, precursor 1 + UDP-galactose → H+ + keratan sulfate II biosynthesis, precursor 2 + UDP | Golgi apparatus | 2.4.1.- | β4GalNAcTA or β4GalNAcTB | -
UDP-GlcNAc:betaGal beta-1,3-N-acetylglucosaminyltransferase | keratan sulfate II biosynthesis, precursor 2 + UDP-N-acetylglucosamine → H+ + keratan sulfate II biosynthesis, precursor 3 + UDP | Golgi apparatus | 2.4.1.- | brn or CG3253 | -
beta-1,4-galactosyltransferase (keratan sulfate II biosynthesis, precursor 3) | keratan sulfate II biosynthesis, precursor 3 + UDP-galactose → H+ + keratan sulfate II biosynthesis, precursor 4 + UDP | Golgi apparatus | 2.4.1.- | β4GalNAcTA or β4GalNAcTB | -
UDP-GlcNAc:betaGal beta-1,3-N-acetylglucosaminyltransferase | keratan sulfate II biosynthesis, precursor 4 + UDP-N-acetylglucosamine → H+ + keratan sulfate II biosynthesis, precursor 5 + UDP | Golgi apparatus | 2.4.1.- | brn or CG3253 | -
carbohydrate sulfotransferase (keratan sulfate II biosynthesis, precursor 5) | keratan sulfate II biosynthesis, precursor 5 + PAPS → H+ + keratan sulfate II biosynthesis, precursor 6 + PAP | Golgi apparatus | 2.8.2.- | CG31637 | -
beta-1,4-galactosyltransferase (keratan sulfate II biosynthesis, precursor 6) | keratan sulfate II biosynthesis, precursor 6 + UDP-galactose → H+ + keratan sulfate II biosynthesis, precursor 7 + UDP | Golgi apparatus | 2.4.1.- | β4GalNAcTA or β4GalNAcTB | -
UDP-GlcNAc:betaGal beta-1,3-N-acetylglucosaminyltransferase | keratan sulfate II biosynthesis, precursor 7 + UDP-N-acetylglucosamine → H+ + keratan sulfate II biosynthesis, precursor 8 + UDP | Golgi apparatus | 2.4.1.- | brn or CG3253 | -
carbohydrate sulfotransferase (keratan sulfate II biosynthesis, precursor 8) | keratan sulfate II biosynthesis, precursor 8 + PAPS → H+ + keratan sulfate II biosynthesis, precursor 9 + PAP | Golgi apparatus | 2.8.2.- | CG9550 or CG31637 | -
beta-1,4-galactosyltransferase (keratan sulfate II biosynthesis, precursor 9) | keratan sulfate II biosynthesis, precursor 9 + UDP-galactose → H+ + keratan sulfate II biosynthesis, precursor 10 + UDP | Golgi apparatus | 2.4.1.- | β4GalNAcTA or β4GalNAcTB | -
chondroitin 6-sulfotransferase (keratan sulfate II biosynthesis, precursor 10) | keratan sulfate II biosynthesis, precursor 10 + PAPS → H+ + keratan sulfate II (core 2-linked) + PAP | Golgi apparatus | 2.8.2.17, 2.8.2.21 | CG9550 or CG31637 | -
beta-1,4-galactosyltransferase (core 4) | core 4 + 2 UDP-galactose → 2 H+ + keratan sulfate II (core 4-linked), biosynthesis, precursor 1 + 2 UDP | Golgi apparatus | 2.4.1.- | β4GalNAcTA or β4GalNAcTB | -
UDP-GlcNAc:betaGal beta-1,3-N-acetylglucosaminyltransferase | keratan sulfate II (core 4-linked), biosynthesis, precursor 2 + UDP-N-acetylglucosamine → H+ + keratan sulfate II (core 4-linked), biosynthesis, precursor 3 + UDP | Golgi apparatus | 2.4.1.- | brn or CG3253 | -
beta-1,4-galactosyltransferase | keratan sulfate II (core 4-linked), biosynthesis, precursor 3 + UDP-galactose → H+ + keratan sulfate II (core 4-linked), biosynthesis, precursor 4 + UDP | Golgi apparatus | 2.4.1.- | β4GalNAcTA or β4GalNAcTB | -
UDP-GlcNAc:betaGal beta-1,3-N-acetylglucosaminyltransferase | keratan sulfate II (core 4-linked), biosynthesis, precursor 4 + UDP-N-acetylglucosamine → H+ + keratan sulfate II (core 4-linked), biosynthesis, precursor 5 + UDP | Golgi apparatus | 2.4.1.- | brn or CG3253 | -
carbohydrate sulfotransferase | keratan sulfate II (core 4-linked), biosynthesis, precursor 5 + PAPS → H+ + keratan sulfate II (core 4-linked), biosynthesis, precursor 6 + PAP | Golgi apparatus | 2.8.2.- | CG31637 | -
beta-1,4-galactosyltransferase | keratan sulfate II (core 4-linked), biosynthesis, precursor 6 + UDP-galactose → H+ + keratan sulfate II (core 4-linked), biosynthesis, precursor 7 + UDP | Golgi apparatus | 2.4.1.- | β4GalNAcTA or β4GalNAcTB | -
UDP-GlcNAc:betaGal beta-1,3-N-acetylglucosaminyltransferase | keratan sulfate II (core 4-linked), biosynthesis, precursor 7 + UDP-N-acetylglucosamine → H+ + keratan sulfate II (core 4-linked), biosynthesis, precursor 8 + UDP | Golgi apparatus | 2.4.1.- | brn or CG3253 | -
carbohydrate sulfotransferase | keratan sulfate II (core 4-linked), biosynthesis, precursor 8 + PAPS → H+ + keratan sulfate II (core 4-linked), biosynthesis, precursor 9 + PAP | Golgi apparatus | 2.8.2.- | CG31637 | -
beta-1,4-galactosyltransferase | keratan sulfate II (core 4-linked), biosynthesis, precursor 9 + UDP-galactose → H+ + keratan sulfate II (core 4-linked), biosynthesis, precursor 10 + UDP | Golgi apparatus | 2.4.1.- | β4GalNAcTA or β4GalNAcTB | -
carbohydrate sulfotransferase | keratan sulfate II (core 4-linked), biosynthesis, precursor 10 + PAPS → H+ + keratan sulfate II (core 4-linked) + PAP | Golgi apparatus | 2.8.2.17, 2.8.2.21 | CG9550 or CG31637 | -